D-alanine biosynthesis in Ktedonospora formicarum

Class: Amino-acid biosynthesis. Proteins placed by automatic annotation (unreviewed entries).

Sub-pathway: D-alanine from L-alanine
Step 1 of 1: alanine racemase (EC 5.1.1.1). Genes: murF (KSX_16930, A0A8J3HYM4)
  L-alanine = D-alanine [RHEA:20249]
